# Biosynthesis of various other secondary metabolites - Streptomyces tirandamycinicus
KEGG pathway stir00997
Organism: Streptomyces tirandamycinicus (Prokaryotes > Bacteria > Actinomycetota > Streptomyces)
Genes are placed on KEGG's reference pathway by orthology. The organism may not use every step.
Class: Metabolism > Biosynthesis of other secondary metabolites

[Reactions]
* Dimethylallyl diphosphate + Isopentenyl diphosphate <=> Diphosphate + Geranyl diphosphate (R01658, EC 2.5.1.1). Catalysed by geranylgeranyl diphosphate synthase, type I: DDW44_20550, DDW44_25165, DDW44_27255.
* Geranyl diphosphate + Isopentenyl diphosphate <=> Diphosphate + trans,trans-Farnesyl diphosphate (R02003, EC 2.5.1.10). Catalysed by geranylgeranyl diphosphate synthase, type I: DDW44_20550, DDW44_25165, DDW44_27255.
* trans,trans-Farnesyl diphosphate + Isopentenyl diphosphate <=> Diphosphate + Geranylgeranyl diphosphate (R02061, EC 2.5.1.29). Catalysed by geranylgeranyl diphosphate synthase, type I: DDW44_20550, DDW44_25165, DDW44_27255.
* L-Tyrosine => (2S)-3-(4-Hydroxyphenyl)-2-isocyanopropanoate. L-Tyrosine + D-Ribulose 5-phosphate <=> (2S)-3-(4-Hydroxyphenyl)-2-isocyanopropanoate + Hydroxyacetone + Formaldehyde + Orthophosphate + H2O (R12150, EC 4.1.99.24). Catalysed by L-tyrosine isonitrile synthase: DDW44_25450.
